Organism: Micromonospora deserti. Proteins placed by automatic annotation (unreviewed entries).

Member: phosphoenolpyruvate carboxykinase (GTP) (EC 4.1.1.32). Genes: pckG (C1I99_11750, A0A2W2CIS3)
  oxaloacetate + GTP = phosphoenolpyruvate + GDP + CO2 [RHEA:10388]
Member: fructose-bisphosphatase (EC 3.1.3.11). Genes: glpX (C1I99_21905, A0A2W2CVL5)
  beta-D-fructose 1,6-bisphosphate + H2O = beta-D-fructose 6-phosphate + phosphate [RHEA:11064]
Member: glucose-6-phosphate isomerase (EC 5.3.1.9). Genes: pgi (C1I99_02395, A0A2W2DB33)
  alpha-D-glucose 6-phosphate = beta-D-fructose 6-phosphate [RHEA:11816]
Member: triose-phosphate isomerase (EC 5.3.1.1). Genes: tpiA (C1I99_11050, A0A2W2DIS5)
  D-glyceraldehyde 3-phosphate = dihydroxyacetone phosphate [RHEA:18585]

Pathway: gluconeogenesis (carbohydrate biosynthesis) in Micromonospora deserti.
